One subsystem of EMBL GEMs Herbidospora sakaeratensis NBRC 102641, a genome-scale metabolic model of Herbidospora sakaeratensis NBRC 102641: 7 reactions and 6 genes.
The model file names no subsystems; reactions are grouped by the subsystem or pathway that their identifiers have in BiGG, VMH, KEGG or MetaCyc, so a group may be only a fragment of its pathway.

1. 4 hydroxybenzoate NADPHoxygen oxidoreductase  3 hydroxylating, EC 1.14.13.33
   4-Hydroxybenzoate + H+ + Nicotinamide adenine dinucleotide phosphate - reduced + O2 → H2O + Nicotinamide adenine dinucleotide phosphate + 3,4-Dihydroxybenzoate  (cytosol)
   Genes: WP_062332070.1

2. Protocatechuate 3 4 dioxygenase, EC 1.13.11.3
   O2 + 3,4-Dihydroxybenzoate → 2 H+ + Cis,cis-Butadiene-1,2,4-tricarboxylate  (cytosol)
   Genes: WP_062332061.1 and WP_062332064.1

3. MUCCY kt, EC 5.5.1.2
   H+ + Cis,cis-Butadiene-1,2,4-tricarboxylate → 4-Carboxymuconolactone  (cytosol)
   Genes: WP_062333089.1

4. 4CMLCL kt, EC 4.1.1.44
   H+ + 4-Carboxymuconolactone → CO2 + 5-Oxo-4,5-dihydrofuran-2-acetate  (cytosol)

5. 3-oxoadipate enol-lactone hydrolase, EC 3.1.1.24
   H2O + 5-Oxo-4,5-dihydrofuran-2-acetate → H+ + 3-Oxoadipate  (cytosol)
   Genes: WP_062332067.1

6. 3-oxoadipate CoA-transferase, EC 2.8.3.6
   Succinyl-CoA + 3-Oxoadipate → 3-Oxoadipyl-CoA + Succinate  (cytosol)

7. Dehydroshikimate dehydratase, EC 4.2.1.118
   3-Dehydroshikimate → H2O + 3,4-Dihydroxybenzoate  (cytosol)
   Genes: WP_062336794.1

Subsystem: Aromatic Compounds Degradation, B Ketoadipate pathway